Peptidoglycan recycling in Formosimonas limnophila

Class: Cell wall biogenesis. Proteins placed by automatic annotation (unreviewed entries).

Member: anhydro-N-acetylmuramic acid kinase (EC 2.7.1.170). Genes: anmK (GCM10009007_08440, A0A8J3FY41)
  1,6-anhydro-N-acetyl-beta-muramate + ATP + H2O = N-acetyl-D-muramate 6-phosphate + ADP + H(+) [RHEA:24952]
Member: UDP-N-acetylmuramate L-alanyl-gamma-D-glutamyl-meso-2,6-diaminoheptanedioate ligase (EC 6.3.2.45). Genes: mpl (GCM10009007_08050, A0A8J3CGQ7)
  UDP-N-acetyl-alpha-D-muramate + L-alanyl-gamma-D-glutamyl-meso-2,6-diaminopimelate + ATP = UDP-N-acetyl-alpha-D-muramoyl-L-alanyl-gamma-D-glutamyl-meso-2,6-diaminopimelate + ADP + phosphate + H(+) [RHEA:29563]
Other members. Genes: nagZ (GCM10009007_15950, A0A8J3CLD0)
